A KEGG organism pathway
Organism: Pseudoxanthomonas sp. SE1 (Prokaryotes > Bacteria > other Gammaproteobacteria > Pseudoxanthomonas)
Derived from the reference map by orthology, which does not show that the pathway is active here.
Only part of this genome's gene assignments is listed here.

[Reaction sequence 1]
(1) alpha-D-Glucose => alpha-D-Glucose 6-phosphate. ATP + alpha-D-Glucose <=> ADP + alpha-D-Glucose 6-phosphate (R01786, EC 2.7.1.2). Catalysed by glucokinase: OY559_01185, OY559_10540, glk (OY559_11745), OY559_17560.
(2) alpha-D-Glucose 6-phosphate <=> D-Fructose 6-phosphate (R13199, EC 5.3.1.9). Catalysed by glucose-6-phosphate isomerase: pgi (OY559_12920).
(3) D-Fructose 6-phosphate => D-Fructose 1,6-bisphosphate. ATP + D-Fructose 6-phosphate <=> ADP + D-Fructose 1,6-bisphosphate (R00756, EC 2.7.1.11). Catalysed by ATP-dependent phosphofructokinase / diphosphate-dependent phosphofructokinase: OY559_16615.
(4) D-Fructose 1,6-bisphosphate <=> Glycerone phosphate + D-Glyceraldehyde 3-phosphate (R01068, EC 4.1.2.13). Catalysed by fructose-bisphosphate aldolase, class I: OY559_16160.
(5) Glycerone phosphate <=> D-Glyceraldehyde 3-phosphate. D-Glyceraldehyde 3-phosphate <=> Glycerone phosphate (R01015, EC 5.3.1.1). Catalysed by triosephosphate isomerase (TIM): tpiA (OY559_12690).
(6) D-Glyceraldehyde 3-phosphate <=> 3-Phospho-D-glyceroyl phosphate. D-Glyceraldehyde 3-phosphate + Orthophosphate + NAD+ <=> 3-Phospho-D-glyceroyl phosphate + NADH + H+ (R01061, EC 1.2.1.12). Catalysed by glyceraldehyde 3-phosphate dehydrogenase (phosphorylating): gap (OY559_16190).
(7) 3-Phospho-D-glyceroyl phosphate <=> 3-Phospho-D-glycerate. ATP + 3-Phospho-D-glycerate <=> ADP + 3-Phospho-D-glyceroyl phosphate (R01512, EC 2.7.2.3). Catalysed by phosphoglycerate kinase: OY559_16175.
(8) 3-Phospho-D-glycerate <=> 2-Phospho-D-glycerate. 2-Phospho-D-glycerate <=> 3-Phospho-D-glycerate (R01518, EC 5.4.2.12). Catalysed by 2,3-bisphosphoglycerate-independent phosphoglycerate mutase: gpmI (OY559_00990).
(9) 2-Phospho-D-glycerate <=> Phosphoenolpyruvate. 2-Phospho-D-glycerate <=> Phosphoenolpyruvate + H2O (R00658, EC 4.2.1.11). Catalysed by enolase 1/2/3: eno (OY559_13770).
(10) Phosphoenolpyruvate => Pyruvate. ATP + Pyruvate <=> ADP + Phosphoenolpyruvate (R00200, EC 2.7.1.40). Catalysed by pyruvate kinase: pyk (OY559_16165).

[Reaction sequence 2]
(1) Oxaloacetate => Phosphoenolpyruvate. GTP + Oxaloacetate <=> GDP + Phosphoenolpyruvate + CO2 (R00431, EC 4.1.1.32). Catalysed by phosphoenolpyruvate carboxykinase (GTP): OY559_04065. Alternatively: ITP + Oxaloacetate <=> IDP + Phosphoenolpyruvate + CO2 (R00726, EC 4.1.1.32). Catalysed by phosphoenolpyruvate carboxykinase (GTP): OY559_04065.
(2) Phosphoenolpyruvate <=> 2-Phospho-D-glycerate. Reaction R00658 (eno), as in step 9 of reaction sequence 1.
(3) 2-Phospho-D-glycerate <=> 3-Phospho-D-glycerate. Reaction R01518 (gpmI), as in step 8 of reaction sequence 1.
(4) 3-Phospho-D-glycerate <=> 3-Phospho-D-glyceroyl phosphate. Reaction R01512 (OY559_16175), as in step 7 of reaction sequence 1.
(5) 3-Phospho-D-glyceroyl phosphate <=> D-Glyceraldehyde 3-phosphate. Reaction R01061 (gap), as in step 6 of reaction sequence 1.
(6) D-Glyceraldehyde 3-phosphate <=> Glycerone phosphate. Reaction R01015 (tpiA), as in step 5 of reaction sequence 1.
(7) Glycerone phosphate + D-Glyceraldehyde 3-phosphate <=> D-Fructose 1,6-bisphosphate. Reaction R01068 (OY559_16160), as in step 4 of reaction sequence 1.
(8) D-Fructose 1,6-bisphosphate => D-Fructose 6-phosphate. D-Fructose 1,6-bisphosphate + H2O <=> D-Fructose 6-phosphate + Orthophosphate (R00762, EC 3.1.3.11). Catalysed by fructose-1,6-bisphosphatase I: OY559_00095.

[Reaction sequence 3]
(1) Pyruvate + Thiamin diphosphate => 2-(alpha-Hydroxyethyl)thiamine diphosphate. Pyruvate + Thiamin diphosphate <=> 2-(alpha-Hydroxyethyl)thiamine diphosphate + CO2 (R00014, EC 1.2.4.1). Catalysed by pyruvate dehydrogenase E1 component: aceE (OY559_01515).
(2) 2-(alpha-Hydroxyethyl)thiamine diphosphate + Enzyme N6-(lipoyl)lysine <=> [Dihydrolipoyllysine-residue acetyltransferase] S-acetyldihydrolipoyllysine + Thiamin diphosphate (R03270, EC 1.2.4.1). Catalysed by pyruvate dehydrogenase E1 component: aceE.
(3) [Dihydrolipoyllysine-residue acetyltransferase] S-acetyldihydrolipoyllysine <=> Acetyl-CoA + Enzyme N6-(dihydrolipoyl)lysine. Acetyl-CoA + Enzyme N6-(dihydrolipoyl)lysine <=> CoA + [Dihydrolipoyllysine-residue acetyltransferase] S-acetyldihydrolipoyllysine (R02569, EC 2.3.1.12). Catalysed by pyruvate dehydrogenase E2 component (dihydrolipoyllysine-residue acetyltransferase): OY559_18205.
Alternative to steps 1-3: Pyruvate => Acetyl-CoA. Pyruvate + CoA + NAD+ <=> Acetyl-CoA + CO2 + NADH + H+ (R00209, EC 1.2.1.104). Catalysed by pyruvate dehydrogenase E1 component: aceE; dihydrolipoyl dehydrogenase: lpdA (OY559_08870), lpdA (OY559_18200); pyruvate dehydrogenase E2 component (dihydrolipoyllysine-residue acetyltransferase): OY559_18205.
(4) Enzyme N6-(dihydrolipoyl)lysine <=> Enzyme N6-(lipoyl)lysine. Enzyme N6-(dihydrolipoyl)lysine + NAD+ <=> Enzyme N6-(lipoyl)lysine + NADH + H+ (R07618, EC 1.8.1.4). Catalysed by dihydrolipoyl dehydrogenase: lpdA.

[Further reactions]
alpha-D-Glucose <=> beta-D-Glucose (R01602, EC 5.1.3.3). Catalysed by aldose 1-epimerase: OY559_09780.
beta-D-Glucose => beta-D-Glucose 6-phosphate. ATP + beta-D-Glucose <=> ADP + beta-D-Glucose 6-phosphate (R01600, EC 2.7.1.2). Catalysed by glucokinase: OY559_01185, OY559_10540, glk, OY559_17560.
alpha-D-Glucose 6-phosphate <=> beta-D-Glucose 6-phosphate (R02739, EC 5.1.3.15, 5.3.1.9). Catalysed by glucose-6-phosphate 1-epimerase: OY559_19565; glucose-6-phosphate isomerase: pgi.
alpha-D-Glucose 6-phosphate <=> beta-D-Fructose 6-phosphate (R02740, EC 5.3.1.9). Catalysed by glucose-6-phosphate isomerase: pgi.
D-Fructose 6-phosphate <=> D-Fructose 1,6-bisphosphate. Diphosphate + D-Fructose 6-phosphate <=> Orthophosphate + D-Fructose 1,6-bisphosphate (R00764, EC 2.7.1.90). Catalysed by ATP-dependent phosphofructokinase / diphosphate-dependent phosphofructokinase: OY559_16615.
Pyruvate <=> Phosphoenolpyruvate. ATP + Pyruvate + H2O <=> AMP + Phosphoenolpyruvate + Orthophosphate (R00199, EC 2.7.9.2). Catalysed by pyruvate, water dikinase: ppsA (OY559_10705).
Acetate => Acetyl-CoA. ATP + Acetate + CoA <=> AMP + Diphosphate + Acetyl-CoA (R00235, EC 6.2.1.1). Catalysed by acetyl-CoA synthetase: acs (OY559_19100).
Ethanol <=> Acetaldehyde. Ethanol + NAD+ <=> Acetaldehyde + NADH + H+ (R00754, EC 1.1.1.1). Catalysed by S-(hydroxymethyl)glutathione dehydrogenase / alcohol dehydrogenase: OY559_01365; alcohol dehydrogenase, propanol-preferring: adhP (OY559_01600).
D-Glucose 1-phosphate => alpha-D-Glucose. D-Glucose 1-phosphate + H2O <=> alpha-D-Glucose + Orthophosphate (R00947, EC 3.1.3.10). Catalysed by glucose-1-phosphatase: OY559_16535.
D-Glucose 1-phosphate <=> alpha-D-Glucose 6-phosphate (R00959, EC 5.4.2.2). Catalysed by phosphomannomutase / phosphoglucomutase: OY559_01925.

Name of this pathway: Glycolysis / Gluconeogenesis - Pseudoxanthomonas sp. SE1
KEGG pathway psse00010
Class: Metabolism > Carbohydrate metabolism

[Modules complete in this genome]
Glycolysis, core module involving three-carbon compounds (M00002)
Gluconeogenesis, oxaloacetate => fructose-6P (M00003)
Glycolysis (Embden-Meyerhof pathway), glucose => pyruvate (M00001)
Pyruvate oxidation, pyruvate => acetyl-CoA (M00307)
